Pathway: Styrene degradation - Agrobacterium pusense CFBP5875
KEGG pathway rpus00643
Organism: Agrobacterium pusense CFBP5875 (Prokaryotes > Bacteria > Alphaproteobacteria > Agrobacterium)
Derived from the reference map by orthology, which does not show that the pathway is active here.
Class: Metabolism > Xenobiotics biodegradation and metabolism

[Reactions]
  Acrylamide => Acrylic acid. Acrylic acid + Ammonia <=> Acrylamide + H2O (R05551, EC 3.5.1.4). Catalysed by amidase: CFBP5875_19290.
  3-Vinylcatechol => 2-Hydroxy-6-oxoocta-2,4,7-trienoate. 3-Vinylcatechol + Oxygen <=> 2-Hydroxy-6-oxoocta-2,4,7-trienoate (R05404, EC 1.13.11.2). Catalysed by catechol 2,3-dioxygenase: CFBP5875_02535, CFBP5875_03090.
  2-Phenylacetamide => Phenylacetic acid. 2-Phenylacetamide + H2O <=> Phenylacetic acid + Ammonia (R02540, EC 3.5.1.4). Catalysed by amidase: CFBP5875_19290.
